Organism: Tieghemostelium lacteum. Proteins placed by automatic annotation (unreviewed entries).

Sub-pathway: alpha-D-mannose 1-phosphate from D-fructose 6-phosphate
Step 1 of 2: mannose-6-phosphate isomerase (EC 5.3.1.8). Genes: DLAC_04458 (A0A151ZJJ2)
  D-mannose 6-phosphate = D-fructose 6-phosphate [RHEA:12356]
Step 2 of 2: phosphomannomutase (EC 5.4.2.8). Genes: DLAC_02484 (A0A152A2L4)
  alpha-D-mannose 1-phosphate = D-mannose 6-phosphate [RHEA:11140]

Not placed at a step:
Other members. Genes: DLAC_00530 (L7VND4)

Pathway: GDP-alpha-D-mannose biosynthesis (nucleotide-sugar biosynthesis) in Tieghemostelium lacteum.
